Nicotinate and nicotinamide metabolism in Postia placenta (strain ATCC 44394 / Madison 698-R)
Subsystem of Path2Models BMID000000140988, a genome-scale metabolic model of Postia placenta (strain ATCC 44394 / Madison 698-R). It holds 3 reactions and 2 genes.
The model assigns no subsystems; reactions are grouped by the KEGG pathway of their KEGG reaction, so a group may be only a fragment of its pathway. Arrows are two-way because the pipeline did not curate directions.

1. Deamido-NAD+:L-glutamine amido-ligase (AMP-forming) (MNXR33034_i), EC 6.3.1.5, 6.3.5.1
   H2O + ATP + deamido-NAD(2-) + L-glutamine zwitterion <=> H(+) + diphosphate(3-) + AMP + NAD(+) + L-glutamate  (intracellular)
   Genes: POSPLDRAFT_26490

2. NAD nucleosidase, mitochondrial (MNXR3760_i), EC 3.2.2.5, 3.2.2.6, 3.5.1.-
   H2O + NAD(+) <=> H(+) + nicotinamide + ADP-D-ribose  (intracellular)
   Genes: POSPLDRAFT_23327

3. deamido-NAD+:ammonia ligase (AMP-forming) (MNXR3769_i), EC 6.3.1.5, 6.3.5.1
   H(+) + diphosphate(3-) + AMP + NAD(+) <=> NH4(+) + ATP + deamido-NAD(2-)  (intracellular)
   Genes: POSPLDRAFT_26490